Tetrahydrobiopterin biosynthesis in Kryptolebias marmoratus

Class: Cofactor biosynthesis. Proteins placed by automatic annotation (unreviewed entries).

Other members. Genes: ENSKMAG00000001178.1 (A0A3Q2ZFP1), ENSKMAG00000022178.1 (A0A3Q3BSP1)
